Organism: Enterovibrio norvegicus FF-454. Proteins placed by automatic annotation (unreviewed entries).

Member: aconitate hydratase (EC 4.2.1.3); 2-methylisocitrate dehydratase (EC 4.2.1.99). Genes: A1OK_04470 (A0A1E5BXJ1)
  citrate = D-threo-isocitrate [RHEA:10336]
  (2S,3R)-3-hydroxybutane-1,2,3-tricarboxylate = 2-methyl-cis-aconitate + H2O [RHEA:17941]
Member: methylisocitrate lyase (EC 4.1.3.30). Genes: prpB (A1OK_18720, A0A1E5CEA5)
  (2S,3R)-3-hydroxybutane-1,2,3-tricarboxylate = pyruvate + succinate [RHEA:16809]
Member: 2-methylcitrate dehydratase (EC 4.2.1.79). Genes: A1OK_18710 (A0A1E5CEB2)
  (2S,3S)-2-methylcitrate = 2-methyl-cis-aconitate + H2O [RHEA:17725]

Pathway: propanoate degradation (organic acid metabolism) in Enterovibrio norvegicus FF-454.
